Creatine biosynthesis in Marmota monax

Class: Amine and polyamine biosynthesis. Proteins placed by automatic annotation (unreviewed entries).

Sub-pathway: creatine from L-arginine and glycine
Step 1 of 2: glycine amidinotransferase (EC 2.1.4.1). Genes: MONAX_5E030330 (A0A5E4BII0)
  L-arginine + glycine = guanidinoacetate + L-ornithine [RHEA:13201]
  taurine + L-arginine = taurocyamine + L-ornithine [RHEA:75947]
  beta-alanine + L-arginine = 3-guanidinopropanoate + L-ornithine [RHEA:75943]
  4-aminobutanoate + L-arginine = 4-guanidinobutanoate + L-ornithine [RHEA:75939]
